Pathway: Tryptophan metabolism - Desulfosarcina alkanivorans
KEGG pathway dalk00380
Organism: Desulfosarcina alkanivorans (Prokaryotes > Bacteria > Thermodesulfobacteriota > Desulfosarcina)
Derived from the reference map by orthology, which does not show that the pathway is active here.
Only part of this genome's gene assignments is listed here.
Class: Metabolism > Amino acid metabolism

[Reactions]
Serotonin => N-Acetylserotonin. Acetyl-CoA + Serotonin <=> CoA + N-Acetylserotonin (R02911, EC 2.3.1.87). Catalysed by aralkylamine N-acetyltransferase: DSCA_18470.
3-Hydroxyanthranilate => Cinnavalininate. 2 3-Hydroxyanthranilate + 4 Oxygen <=> Cinnavalininate + 2 Superoxide + 2 Hydrogen peroxide + 2 H+ (R02670, EC 1.11.1.21). Catalysed by catalase-peroxidase: katG (DSCA_32360).
(Indol-3-yl)acetamide => Indole-3-acetate. (Indol-3-yl)acetamide + H2O <=> Indole-3-acetate + Ammonia (R03096, EC 3.5.1.4). Catalysed by amidase: DSCA_05720.
3-Hydroxykynurenamine => 4,8-Dihydroxyquinoline. 3-Hydroxykynurenamine + Oxygen <=> 4,8-Dihydroxyquinoline + Ammonia + Hydrogen peroxide (R04907, EC 1.4.3.4). Catalysed by monoamine oxidase: DSCA_22140.
2-Oxoadipate => Glutaryl-CoA. 2-Oxoadipate + CoA + NAD+ <=> Glutaryl-CoA + CO2 + NADH + H+ (R01933, EC 1.2.1.-). Catalysed by dihydrolipoyl dehydrogenase: lpdA-1 (DSCA_29700), DSCA_34570, lpdA (DSCA_42790); 2-oxoglutarate dehydrogenase E2 component (dihydrolipoamide succinyltransferase): DSCA_29710.
Crotonoyl-CoA => (S)-3-Hydroxybutanoyl-CoA. (S)-3-Hydroxybutanoyl-CoA <=> Crotonoyl-CoA + H2O (R03026, EC 4.2.1.17). Catalysed by 3-hydroxyacyl-CoA dehydrogenase / enoyl-CoA hydratase / 3-hydroxybutyryl-CoA epimerase: DSCA_19760.
(S)-3-Hydroxybutanoyl-CoA => Acetoacetyl-CoA. (S)-3-Hydroxybutanoyl-CoA + NAD+ <=> Acetoacetyl-CoA + NADH + H+ (R01975, EC 1.1.1.35). Catalysed by 3-hydroxyacyl-CoA dehydrogenase / enoyl-CoA hydratase / 3-hydroxybutyryl-CoA epimerase: DSCA_19760.
Acetoacetyl-CoA => Acetyl-CoA. 2 Acetyl-CoA <=> CoA + Acetoacetyl-CoA (R00238, EC 2.3.1.9). Catalysed by acetyl-CoA C-acetyltransferase: DSCA_13380, DSCA_16250, DSCA_16260, DSCA_19450, DSCA_19750, DSCA_19820, DSCA_33640, DSCA_37220, DSCA_37470, DSCA_37560, DSCA_37850, thlA (DSCA_47870), DSCA_47930, DSCA_47940, DSCA_54230, DSCA_61990.
5-Hydroxykynurenamine => 4,6-Dihydroxyquinoline. 5-Hydroxykynurenamine + H2O + Oxygen <=> 4,6-Dihydroxyquinoline + Ammonia + Hydrogen peroxide + H2O (R04908, EC 1.4.3.4). Catalysed by monoamine oxidase: DSCA_22140.
Serotonin => 5-Hydroxyindoleacetaldehyde. Serotonin + H2O + Oxygen <=> 5-Hydroxyindoleacetaldehyde + Ammonia + Hydrogen peroxide (R02908, EC 1.4.3.4). Catalysed by monoamine oxidase: DSCA_22140.
Tryptamine => Indole-3-acetaldehyde. Tryptamine + H2O + Oxygen <=> Indole-3-acetaldehyde + Ammonia + Hydrogen peroxide (R02173, EC 1.4.3.4). Catalysed by monoamine oxidase: DSCA_22140.
